# Flagellar assembly - Parageobacillus sp. KH3-4
KEGG pathway parg02040
Organism: Parageobacillus sp. KH3-4 (Prokaryotes > Bacteria > Bacilli > Parageobacillus)
Genes are placed on KEGG's reference pathway by orthology. The organism may not use every step.
Class: Cellular Processes > Cell motility

Genes
PspKH34_26150: hypothetical protein [K02408]
fliF (PspKH34_26140): flagellar M-ring protein [K02409]
fliG (PspKH34_26130): flagellar motor switch protein FliG [K02410]
fliH (PspKH34_26120): putative flagellar assembly protein FliH [K02411]
fliI (PspKH34_26110): flagellum-specific ATP synthase [K02412; EC 7.4.2.8]
fliJ (PspKH34_26100): flagellar FliJ protein [K02413]
PspKH34_26080: hypothetical protein [K02414]
fliL (PspKH34_26040): flagellar protein FliL [K02415]
fliM (PspKH34_26030): flagellar motor switch protein FliM [K02416]
fliY (PspKH34_26020): flagellar motor switch phosphatase FliY [K02417]
fliZ (PspKH34_26000): flagellar biosynthetic protein FliZ [K02418]
fliP (PspKH34_25990): flagellar biosynthetic protein FliP [K02419]
fliQ (PspKH34_25980): flagellar biosynthetic protein FliQ [K02420]
fliR (PspKH34_25970): flagellar biosynthetic protein FliR [K02421]
flhA (PspKH34_25950): flagellar biosynthesis protein FlhA [K02400]
flhB (PspKH34_25960): flagellar biosynthetic protein FlhB [K02401]
flgB (PspKH34_26170): flagellar basal body rod protein FlgB [K02387]
flgC (PspKH34_26160): flagellar basal-body rod protein FlgC [K02388]
ylxG (PspKH34_26070): hypothetical protein [K02389]
flgG (PspKH34_26060): flagellar basal-body rod protein FlgG [K02390]
flhO (PspKH34_36440): flagellar hook-basal body complex protein FlhO [K02391]
flhP (PspKH34_36430): flagellar hook-basal body complex protein FlhP [K02392]
flgK (PspKH34_03320): flagellar hook-associated protein 1 [K02396]
flgL (PspKH34_03330): flagellar hook-associated protein 3 [K02397]
PspKH34_03370: flagellin [K02406]
PspKH34_03530: flagellin [K02406]
fliD (PspKH34_03550): flagellar hook-associated protein 2 [K02407]
fliS (PspKH34_03560): flagellar protein FliS [K02422]
fliT (PspKH34_03570): flagellar protein FliT [K02423]
motA (PspKH34_09960): motility protein A [K02556]
motB (PspKH34_09950): motility protein B [K02557]
flgM (PspKH34_03300): negative regulator of flagellin synthesis [K02398]
PspKH34_31100: amino acid ABC transporter substrate-binding protein [K02424]
sigA (PspKH34_10450): RNA polymerase sigma factor SigA [K03086]
sigL (PspKH34_04040): RNA polymerase sigma-54 factor [K03092]
sigD (PspKH34_25870): RNA polymerase sigma-D factor [K02405]
